Amino acid metabolism > degradation > methionine > methionine gamma-lyase
Brassica oleracea, MapMan bin assignment (PLAZA 5.0)

Identifier: 4.2.9.1
Parent bin: Amino acid metabolism > degradation > methionine

Genes assigned to this bin (1):
- BolC9t54645H
